A KEGG organism pathway
Organism: Methanosarcina horonobensis (Prokaryotes > Archaea > Methanobacteriota > Methanosarcina)
The steps and any description are KEGG's general ones. This genome's genes are matched to them by orthology.

Reactions
5-Fluoromuconolactone => 2-Maleylacetate. 5-Fluoromuconolactone + H2O <=> 2-Maleylacetate + Hydrofluoric acid (R08120, EC 3.1.1.45). Catalysed by carboxymethylenebutenolidase: MSHOH_2871.
4-Fluoromuconolactone => 2-Maleylacetate. 4-Fluoromuconolactone + H2O <=> 2-Maleylacetate + Hydrofluoric acid (R08121, EC 3.1.1.45). Catalysed by carboxymethylenebutenolidase: MSHOH_2871.

Compounds on the reference map, across all species
Catechol; 2-Maleylacetate; 2-Chlorobenzoate; 2-Fluorobenzoate; 3-Fluorobenzoate; 4-Chlorobenzoate; 4-Fluorobenzoate; 4-Fluorobenzoyl-CoA; 4-Hydroxybenzoyl-CoA; 3,5-Dibromo-4-hydroxybenzoate; Bromoxynil; 4-Chlorobenzoyl-CoA; 2,4-Dichlorobenzoate; 2,4-Dichlorobenzoyl-CoA; Fluorobenzene; 3,5-Dibromo-4-hydroxybenzamide; 2,6-Dibromophenol; 2,6-Dibromohydroquinone; 2-Bromomaleylacetate; 3-Fluorocatechol; 4-Fluorocatechol; 3-Fluoro-cis,cis-muconate; 2-Fluoro-cis,cis-muconate; 4-Fluoromuconolactone; 5-Fluoromuconolactone; 3-Fluorocyclohexadiene-cis,cis-1,2-diol-1-carboxylate; 5-Fluorocyclohexadiene-cis,cis-1,2-diol-1-carboxylate; 4-Fluorocyclohexadiene-cis,cis-1,2-diol-1-carboxylate; 6-Fluorocyclohexadiene-cis,cis-1,2-diol-1-carboxylate; 2-Fluorocyclohexadiene-cis,cis-1,2-diol-1-carboxylate; 4-Fluorocyclohexadiene-cis,cis-1,2-diol; 1-Fluorocyclohexadiene-cis,cis-1,2-diol

The pathway described above: Fluorobenzoate degradation - Methanosarcina horonobensis
KEGG pathway mhor00364
Class: Metabolism > Xenobiotics biodegradation and metabolism

Related pathways
Benzoate degradation
